MapMan bin: Protein modification > glycosylation
Species: Brachypodium distachyon
Database: MapMan bin assignment (PLAZA 5.0)
Identifier: 18.1
Parent bin: Protein modification
Child terms with annotated genes: Protein modification > glycosylation > N-linked glycosylation (52); Protein modification > glycosylation > O-linked glycosylation (21); Protein modification > glycosylation > C-linked glycosylation (2)

Protein modification > glycosylation > N-linked glycosylation (52):
Bradi1g59565, LOC100821329, LOC100821475, LOC100821674, LOC100821683, LOC100822122, LOC100822520, LOC100822845, LOC100823062, LOC100824570, LOC100824594, LOC100824763, LOC100826220, LOC100826386, LOC100826910, LOC100827516, LOC100827541, LOC100828196, LOC100828564, LOC100828844, LOC100830072, LOC100830201, LOC100830628, LOC100830714, LOC100830771,
LOC100831476, LOC100831684, LOC100832454, LOC100832652, LOC100832679, LOC100833191, LOC100833273, LOC100833777, LOC100834235, LOC100834321, LOC100834636, LOC100834872, LOC100834948, LOC100835003, LOC100835640, LOC100835975, LOC100837133, LOC100838439, LOC100838983, LOC100839540, LOC100840112, LOC100841990, LOC100842934, LOC100843487, LOC100845981,
LOC100846863, LOC104582357

Protein modification > glycosylation > O-linked glycosylation (21):
- LOC100840719 (hydroxyproline O-arabinosyltransferase 3)
- LOC100845452 (hydroxyproline O-galactosyltransferase GALT6)
- LOC100842542 (probable UDP-N-acetylglucosamine--peptide N-acetylglucosaminyltransferase SEC)
- LOC100823967 (hydroxyproline O-galactosyltransferase GALT6)
- LOC100821629 (hydroxyproline O-galactosyltransferase HPGT1)
- LOC100845970 (arabinosyltransferase XEG113)
- LOC100835024 (hydroxyproline O-galactosyltransferase GALT2)
- LOC100822082 (probable UDP-N-acetylglucosamine--peptide N-acetylglucosaminyltransferase SEC)
- LOC100846567 (hydroxyproline O-arabinosyltransferase 3)
- LOC100846315 (probable UDP-N-acetylglucosamine--peptide N-acetylglucosaminyltransferase SEC)
- LOC100828008 (probable UDP-N-acetylglucosamine--peptide N-acetylglucosaminyltransferase SPINDLY)
- LOC100829907 (O-fucosyltransferase 23)
- Bradi3g45951
- LOC100829170 (hydroxyproline O-galactosyltransferase GALT6)
- LOC100833150 (arabinosyltransferase RRA3)
- LOC100830687 (hydroxyproline O-galactosyltransferase GALT6)
- LOC100830494 (arabinosyltransferase RRA2)
- LOC100829056 (hydroxyproline O-arabinosyltransferase 1)
- LOC100842271 (hydroxyproline O-galactosyltransferase GALT5)
- LOC100845433 (hydroxyproline O-galactosyltransferase GALT2)
- LOC100836123 (hydroxyproline O-galactosyltransferase HPGT3)

Protein modification > glycosylation > C-linked glycosylation (2):
- LOC100826193 (UDP-glucose:2-hydroxyflavanone C-glucosyltransferase)
- LOC100825799 (UDP-glucose:2-hydroxyflavanone C-glucosyltransferase)
